Organism: Morus notabilis. Proteins placed by automatic annotation (unreviewed entries).

Other members. Genes: L484_019329 (W9RAZ6)

Pathway: beta-alanine biosynthesis (amino-acid biosynthesis) in Morus notabilis.
